Organism: Treponema ruminis. Proteins placed by automatic annotation (unreviewed entries).

Member: 3-oxoacyl-[acyl-carrier-protein] reductase (EC 1.1.1.100). Genes: HNP76_001883 (A0A7W8GA25)
  a (3R)-hydroxyacyl-[ACP] + NADP(+) = a 3-oxoacyl-[ACP] + NADPH + H(+) [RHEA:17397]
Member: trans-2-enoyl-CoA reductase (NAD(+)) (EC 1.3.1.44). Genes: fabV (HNP76_002338, A0A7W8GAP6)
  a 2,3-saturated acyl-CoA + NAD(+) = a (2E)-enoyl-CoA + NADH + H(+) [RHEA:18177]
Member: beta-ketoacyl-[acyl-carrier-protein] synthase I (EC 2.3.1.41); beta-ketoacyl-[acyl-carrier-protein] synthase II (EC 2.3.1.179). Genes: HNP76_001395 (A0A7W8G8W2), HNP76_001882 (A0A7W8G9U1)
  a fatty acyl-[ACP] + malonyl-[ACP] + H(+) = a 3-oxoacyl-[ACP] + holo-[ACP] + CO2 [RHEA:22836]
  (9Z)-hexadecenoyl-[ACP] + malonyl-[ACP] + H(+) = 3-oxo-(11Z)-octadecenoyl-[ACP] + holo-[ACP] + CO2 [RHEA:55040]
Other members. Genes: acpP (HNP76_000522, A0A7W8G798), acpP (HNP76_000193, A0A7W8LKY4)

Pathway: fatty acid biosynthesis (lipid metabolism) in Treponema ruminis.
